# Pentose and glucuronate interconversions - Clostridium sporogenes
KEGG pathway cld00040
Organism: Clostridium sporogenes (Prokaryotes > Bacteria > Clostridia > Clostridium)
The steps and any description are KEGG's general ones. This genome's genes are matched to them by orthology.
Class: Metabolism > Carbohydrate metabolism

Reactions
* Xylitol <=> D-Xylulose. Xylitol + NAD+ <=> D-Xylulose + NADH + H+ (R01896, EC 1.1.1.14). Catalysed by L-iditol 2-dehydrogenase: CLSPO_c20680, CLSPO_c21700, gatD (CLSPO_c35800).
* D-Xylulose <=> D-Xylulose 5-phosphate. ATP + D-Xylulose <=> ADP + D-Xylulose 5-phosphate (R01639, EC 2.7.1.17). Catalysed by xylulokinase: xylB (CLSPO_c20660).
* D-Glucose 1-phosphate => UDP-glucose. UTP + D-Glucose 1-phosphate <=> Diphosphate + UDP-glucose (R00289, EC 2.7.7.9). Catalysed by UTP--glucose-1-phosphate uridylyltransferase: gtaB2 (CLSPO_c32080).
* D-Ribulose 5-phosphate <=> D-Xylulose 5-phosphate (R01529, EC 5.1.3.1). Catalysed by ribulose-phosphate 3-epimerase: rpe (CLSPO_c25960).
